L-methionine biosynthesis via de novo pathway in Geomonas terrae

Class: Amino-acid biosynthesis. Proteins placed by automatic annotation (unreviewed entries).

Sub-pathway: L-homoserine from L-aspartate
Step 1 of 3: aspartate kinase (EC 2.7.2.4). Genes: E4633_17985 (A0A4S1CBX5)
  L-aspartate + ATP = 4-phospho-L-aspartate + ADP [RHEA:23776]
Step 2 of 3: aspartate-semialdehyde dehydrogenase (EC 1.2.1.11). Genes: asd (E4633_19560, A0A4S1CA60), asd (E4633_19555, A0A4V3NZ24)
  L-aspartate 4-semialdehyde + phosphate + NADP(+) = 4-phospho-L-aspartate + NADPH + H(+) [RHEA:24284]
Step 3 of 3: homoserine dehydrogenase (EC 1.1.1.3). Genes: E4633_13775 (A0A4S1CEH4)
  L-homoserine + NADP(+) = L-aspartate 4-semialdehyde + NADPH + H(+) [RHEA:15761]

Sub-pathway: L-methionine from L-homocysteine (MetE route)
Step 1 of 1: 5-methyltetrahydropteroyltriglutamate--homocysteine S-methyltransferase (EC 2.1.1.14). Genes: metE (E4633_14760, A0A4S1CEU7)
  5-methyltetrahydropteroyltri-L-glutamate + L-homocysteine = tetrahydropteroyltri-L-glutamate + L-methionine [RHEA:21196]

Sub-pathway: L-methionine from L-homocysteine (MetH route)
Step 1 of 1: methionine synthase (EC 2.1.1.13). Genes: E4633_02505 (A0A4S1CKT9)
  (6S)-5-methyl-5,6,7,8-tetrahydrofolate + L-homocysteine = (6S)-5,6,7,8-tetrahydrofolate + L-methionine [RHEA:11172]

Sub-pathway: O-acetyl-L-homoserine from L-homoserine
Step 1 of 1: homoserine O-acetyltransferase (EC 2.3.1.31). Genes: metXA (E4633_02170, A0A4S1CKP2)
  L-homoserine + acetyl-CoA = O-acetyl-L-homoserine + CoA [RHEA:13701]
